Siroheme biosynthesis in Alteraurantiacibacter buctensis

Class: Porphyrin-containing compound metabolism. Proteins placed by automatic annotation (unreviewed entries).

Sub-pathway: sirohydrochlorin from precorrin-2
Step 1 of 1: precorrin-2 dehydrogenase (EC 1.3.1.76). Genes: GRI99_06400 (A0A844YUM9)
  precorrin-2 + NAD(+) = sirohydrochlorin + NADH + 2 H(+) [RHEA:15613]

Not placed at a step:
Other members. Genes: cobA (GRI99_14400, A0A844Z0Z0), cobA (GRI99_16110, A0A844Z5R9)
